EMBL GEMs Catalinimonas alkaloidigena DSM 25186: Amino acids and related molecules
Organism: Catalinimonas alkaloidigena DSM 25186
15 reactions and 11 genes.
The model file names no subsystems; reactions are grouped by the subsystem or pathway that their identifiers have in BiGG, VMH, KEGG or MetaCyc, so a group may be only a fragment of its pathway.

reaction | equation | compartment | EC | gene rule | PMID
Arginase | L-Arginine + H2O -> Urea + L Ornithine | cytosol | 3.5.3.1 | WP_089683921.1 | -
Ornithine carbamoyltransferase | Carbamoyl phosphate + L Ornithine <-> L-Citrulline + H+ + Phosphate | cytosol | 2.1.3.3 | WP_089687588.1 | -
Dihydroxy acid dehydratase  2 3 dihydroxy 3 methylpentanoate | (R)-2,3-Dihydroxy-3-methylpentanoate -> H2O + R 2 Oxo 3 methylpentanoate | cytosol | - | WP_089686575.1 | -
Isoleucine dehydrogenase | H2O + L-Isoleucine + NAD+ <-> H+ + NADH + Ammonium + R 2 Oxo 3 methylpentanoate | cytosol | 1.4.1.20, 1.4.1.9 | WP_089681544.1 | -
Gamma glutamyltransferase | Reduced glutathione + H2O <-> Cys-Gly + L-Glutamate | extracellular space | 3.4.19, 3.4.19.13 | WP_089685380.1 | -
3 hydroxyisobutyrate dehydrogenase | NAD+ + 3-Hydroxy-2-methylpropanoate -> H+ + NADH + 2R 2 Methyl 3 oxopropanoate | cytosol | - | WP_089686696.1 | -
Imidazole glycerol 3 phosphate synthase | L-Glutamine + 5-[(5-phospho-1-deoxyribulos-1-ylamino)methylideneamino]-1-(5-phosphoribosyl)imidazole-4-carboxamide -> 5-Amino-1-(5-Phospho-D-ribosyl)imidazole-4-carboxamide + D-erythro-1-(Imidazol-4-yl)glycerol 3-phosphate + L-Glutamate + 2 H+ | cytosol | 2.4.2.-, 4.1.3.-, 4.3.2. | WP_089680446.1 | -
Histidinol phosphate transaminase | L-Glutamate + 3-(Imidazol-4-yl)-2-oxopropyl phosphate -> 2-Oxoglutarate + H+ + L-Histidinol phosphate | cytosol | 2.6.1.9 | WP_089682705.1 | -
Methylmalonate semialdehyde dehydrogenase  acylating | CoA + NAD+ + S Methylmalonate semialdehyde -> CO2 + NADH + Propanoyl-CoA | cytosol | - | - | -
O succinylhomoserine lyase  methanethiol | O-Succinyl-L-homoserine + Methanethiol -> H+ + L-Methionine + Succinate | cytosol | 4.2.99.9 | - | -
L methionine R oxide  H2O2 | Hydrogen peroxide + L-Methionine -> H2O + L methionine R oxide | cytosol | - | WP_089680767.1 | -
L methionine R oxide reductase  trdrd | Reduced thioredoxin + L methionine R oxide -> H2O + L-Methionine + Oxidized thioredoxin | cytosol | - | WP_089680767.1 | -
L methionine S oxide reductase  H2O2 | Hydrogen peroxide + L-Methionine -> H2O + L Methionine S oxide | cytosol | - | WP_089681493.1 | -
L methionine S oxide reductase  trdrd | Reduced thioredoxin + L Methionine S oxide -> H2O + L-Methionine + Oxidized thioredoxin | cytosol | 1.8.4.13, 1.8.4.14 | WP_089681493.1 | -
Tryptophanase  L cysteine | L-Cysteine + H2O -> H+ + Hydrogen sulfide + Ammonium + Pyruvate | cytosol | 4.4.1.1, 4.4.1.28, 4.4.1.8 | WP_089684945.1 | -